O-Antigen nucleotide sugar biosynthesis - Xenopus tropicalis (tropical clawed frog)
KEGG pathway xtr00541
Organism: Xenopus tropicalis (tropical clawed frog) (Eukaryotes > Animals > Amphibians > Anura)
Projected from a reference pathway through KEGG orthologs, so not all of it need apply to this organism.
Class: Metabolism > Glycan biosynthesis and metabolism

[CMP-Neu5Ac/Neu5Gc biosynthesis, animals, UDP-GlcNAc => CMP-Neu5Ac => CMP-Neu5Gc (module M00955, complete in this genome)]
1) UDP-N-acetyl-alpha-D-glucosamine => N-Acetyl-D-mannosamine. UDP-N-acetyl-alpha-D-glucosamine + H2O <=> N-Acetyl-D-mannosamine + UDP (R00414, EC 3.2.1.183). Catalysed by bifunctional UDP-N-acetylglucosamine 2-epimerase / N-acetylmannosamine kinase: gne (780185).
2) N-Acetyl-D-mannosamine => N-Acetyl-D-mannosamine 6-phosphate. ATP + N-Acetyl-D-mannosamine <=> ADP + N-Acetyl-D-mannosamine 6-phosphate (R02705, EC 2.7.1.60). Catalysed by bifunctional UDP-N-acetylglucosamine 2-epimerase / N-acetylmannosamine kinase: gne.
3) N-Acetyl-D-mannosamine 6-phosphate <=> N-Acetylneuraminate 9-phosphate. N-Acetylneuraminate 9-phosphate + Orthophosphate <=> N-Acetyl-D-mannosamine 6-phosphate + Phosphoenolpyruvate + H2O (R04435, EC 2.5.1.56, 2.5.1.57). Catalysed by sialic acid synthase: nans (100492893).
4) N-Acetylneuraminate 9-phosphate => N-Acetylneuraminate. N-Acetylneuraminate 9-phosphate + H2O <=> N-Acetylneuraminate + Orthophosphate (R01805, EC 3.1.3.29). Catalysed by N-acylneuraminate-9-phosphatase: nanp (549940).
5) N-Acetylneuraminate <=> CMP-N-acetylneuraminate. CTP + N-Acetylneuraminate <=> Diphosphate + CMP-N-acetylneuraminate (R01117, EC 2.7.7.43). Catalysed by N-acylneuraminate/3-deoxy-D-glycero-D-galacto-nononate cytidylyltransferase: cmas (100036739).
6) CMP-N-acetylneuraminate => CMP-N-glycoloylneuraminate. CMP-N-acetylneuraminate + 2 Ferrocytochrome b5 + Oxygen + 2 H+ <=> CMP-N-glycoloylneuraminate + 2 Ferricytochrome b5 + H2O (R01115, EC 1.14.18.2). Catalysed by CMP-N-acetylneuraminate monooxygenase: cmah (100216283).

[GDP-L-Fuc biosynthesis, GDP-Man => GDP-L-Fuc (module M01016, complete in this genome)]
1) GDP-mannose => GDP-4-dehydro-6-deoxy-D-mannose. GDP-mannose <=> GDP-4-dehydro-6-deoxy-D-mannose + H2O (R00888, EC 4.2.1.47). Catalysed by GDPmannose 4,6-dehydratase: gmds (394693).
2) GDP-4-dehydro-6-deoxy-D-mannose => GDP-L-fucose. GDP-L-fucose + NADP+ <=> GDP-4-dehydro-6-deoxy-D-mannose + NADPH + H+ (R05692, EC 1.1.1.271). Catalysed by GDP-L-fucose synthase: gfus (394680).

[Further reactions]
UDP-glucose => UDP-glucuronate. UDP-glucose + H2O + 2 NAD+ <=> UDP-glucuronate + 2 NADH + 2 H+ (R00286, EC 1.1.1.22). Catalysed by UDPglucose 6-dehydrogenase: ugdh (541452), ugdhl (541453).
dTDP-glucose => dTDP-4-oxo-6-deoxy-D-glucose. dTDP-glucose <=> dTDP-4-oxo-6-deoxy-D-glucose + H2O (R06513, EC 4.2.1.46). Catalysed by dTDP-glucose 4,6-dehydratase: tgds (100490782).
D-Mannose 6-phosphate => 3-Deoxy-D-glycero-D-galacto-non-2-ulopyranosonate 9-phosphate. Phosphoenolpyruvate + D-Mannose 6-phosphate + H2O <=> 3-Deoxy-D-glycero-D-galacto-non-2-ulopyranosonate 9-phosphate + Orthophosphate (R11439, EC 2.5.1.132). Catalysed by sialic acid synthase: nans.
3-Deoxy-D-glycero-D-galacto-non-2-ulopyranosonate => CMP-3-deoxy-D-glycero-D-galacto-non-2-ulopyranosonate. CTP + 3-Deoxy-D-glycero-D-galacto-non-2-ulopyranosonate <=> Diphosphate + CMP-3-deoxy-D-glycero-D-galacto-non-2-ulopyranosonate (R11441, EC 2.7.7.92). Catalysed by N-acylneuraminate/3-deoxy-D-glycero-D-galacto-nononate cytidylyltransferase: cmas.
D-Mannose 1-phosphate <=> GDP-mannose. GTP + D-Mannose 1-phosphate <=> Diphosphate + GDP-mannose (R00885, EC 2.7.7.13). Catalysed by mannose-1-phosphate guanylyltransferase: gmppb (493267), gmppa (779654).
Ferrocytochrome b5 + N-Acetylneuraminate => Ferricytochrome b5 + N-Glycoloyl-neuraminate. N-Acetylneuraminate + 2 Ferrocytochrome b5 + Oxygen + 2 H+ <=> N-Glycoloyl-neuraminate + 2 Ferricytochrome b5 + H2O (R01803, EC 1.14.18.2). Catalysed by CMP-N-acetylneuraminate monooxygenase: cmah.
N-Glycoloyl-neuraminate <=> CMP-N-glycoloylneuraminate. CTP + N-Glycoloyl-neuraminate <=> Diphosphate + CMP-N-glycoloylneuraminate (R04215, EC 2.7.7.43). Catalysed by N-acylneuraminate/3-deoxy-D-glycero-D-galacto-nononate cytidylyltransferase: cmas.
Ferricytochrome b5 => Ferrocytochrome b5. NADH + 2 Ferricytochrome b5 <=> NAD+ + 2 Ferrocytochrome b5 + H+ (R00100, EC 1.6.2.2). Catalysed by cytochrome-b5 reductase: cyb5r3 (100170571), cyb5r1 (100488016), cyb5r4 (549510), cyb5r2 (595026).
N-Acetylneuraminate => N-Acetyl-D-mannosamine. N-Acetylneuraminate <=> N-Acetyl-D-mannosamine + Pyruvate (R01811, EC 4.1.3.3). Catalysed by N-acetylneuraminate lyase: npl (496638).
D-Glucose 1-phosphate <=> UDP-glucose. UTP + D-Glucose 1-phosphate <=> Diphosphate + UDP-glucose (R00289, EC 2.7.7.9). Catalysed by UTP--glucose-1-phosphate uridylyltransferase: ugp2 (493237).
N-Acetyl-alpha-D-glucosamine 1-phosphate => UDP-N-acetyl-alpha-D-glucosamine. UTP + N-Acetyl-alpha-D-glucosamine 1-phosphate <=> Diphosphate + UDP-N-acetyl-alpha-D-glucosamine (R00416, EC 2.7.7.23). Catalysed by UDP-N-acetylglucosamine/UDP-N-acetylgalactosamine diphosphorylase: uap1 (496559), uap1l1 (548680).

[Modules complete in this genome]
CMP-Neu5Ac/Neu5Gc biosynthesis, animals, UDP-GlcNAc => CMP-Neu5Ac => CMP-Neu5Gc (M00955)
GDP-L-Fuc biosynthesis, GDP-Man => GDP-L-Fuc (M01016)
